Pentose and glucuronate interconversion in Shimwellia blattae DSM 4481 = NBRC 105725

Class: Carbohydrate metabolism. Proteins placed by automatic annotation (unreviewed entries).

Member: glucuronate isomerase (EC 5.3.1.12). Genes: uxaC (EBL_c04620, I2B4Y4)
  D-glucuronate = D-fructuronate [RHEA:13049]
  aldehydo-D-galacturonate = keto-D-tagaturonate [RHEA:27702]
Member: tagaturonate reductase (EC 1.1.1.58). Genes: uxaB (EBL_c17020, I2B8E2)
  D-altronate + NAD(+) = keto-D-tagaturonate + NADH + H(+) [RHEA:17813]
Member: mannonate dehydratase (EC 4.2.1.8). Genes: uxuA (EBL_c07690, I2B5T8), uxuA (EBL_c15080, I2B7V5)
  D-mannonate = 2-dehydro-3-deoxy-D-gluconate + H2O [RHEA:20097]
